Organism: Aurantiacibacter aquimixticola. Proteins placed by automatic annotation (unreviewed entries).

Member: UDP-N-acetylglucosamine diphosphorylase (EC 2.7.7.23); glucosamine-1-phosphate N-acetyltransferase (EC 2.3.1.157). Genes: glmU (D6201_01190, A0A419RQW2)
  N-acetyl-alpha-D-glucosamine 1-phosphate + UTP + H(+) = UDP-N-acetyl-alpha-D-glucosamine + diphosphate [RHEA:13509]
  alpha-D-glucosamine 1-phosphate + acetyl-CoA = N-acetyl-alpha-D-glucosamine 1-phosphate + CoA + H(+) [RHEA:13725]

Pathway: LPS lipid A biosynthesis (bacterial outer membrane biogenesis) in Aurantiacibacter aquimixticola.
